EMBL GEMs Bacillus boroniphilus JCM 21738: Purine and Pyrimidine Biosynthesis
Organism: Bacillus boroniphilus JCM 21738
16 reactions and 14 genes.
The model file names no subsystems; reactions are grouped by the subsystem or pathway that their identifiers have in BiGG, VMH, KEGG or MetaCyc, so a group may be only a fragment of its pathway.

1. Adenylosuccinate synthase, EC 6.3.4.4
   L-Aspartate + GTP + IMP -> N6-(1,2-Dicarboxyethyl)-AMP + GDP + 2 H+ + Phosphate  (cytosol)
   Genes: WP_023613392.1

2. Adenylsuccinate lyase, EC 4.3.2.2
   N6-(1,2-Dicarboxyethyl)-AMP <-> AMP + Fumarate  (cytosol)

3. Adenylosuccinate lyase, EC 4.3.2.2
   (S)-2-[5-Amino-1-(5-phospho-D-ribosyl)imidazole-4-carboxamido]succinate <-> 5-Amino-1-(5-Phospho-D-ribosyl)imidazole-4-carboxamide + Fumarate  (cytosol)

4. Phosphoribosylaminoimidazolecarboxamide formyltransferase, EC 2.1.2.3
   10-Formyltetrahydrofolate + 5-Amino-1-(5-Phospho-D-ribosyl)imidazole-4-carboxamide <-> 5-Formamido-1-(5-phospho-D-ribosyl)imidazole-4-carboxamide + 5,6,7,8-Tetrahydrofolate  (cytosol)

5. Phosphoribosylglycinamide formyltransferase, EC 2.1.2.2
   10-Formyltetrahydrofolate + N1-(5-Phospho-D-ribosyl)glycinamide <-> N2-Formyl-N1-(5-phospho-D-ribosyl)glycinamide + H+ + 5,6,7,8-Tetrahydrofolate  (cytosol)
   Genes: WP_023626242.1

6. Phosphoribosylformylglycinamidine synthase, EC 6.3.5.3
   ATP + N2-Formyl-N1-(5-phospho-D-ribosyl)glycinamide + L-Glutamine + H2O -> ADP + 2-(Formamido)-N1-(5-phospho-D-ribosyl)acetamidine + L-Glutamate + H+ + Phosphate  (cytosol)

7. Aspartate carbamoyltransferase, EC 2.1.3.2
   L-Aspartate + Carbamoyl phosphate -> N-Carbamoyl-L-aspartate + H+ + Phosphate  (cytosol)
   Genes: WP_023614964.1

8. Dihydroorotase, EC 3.5.2.3
   (S)-Dihydroorotate + H2O <-> N-Carbamoyl-L-aspartate + H+  (cytosol)
   Genes: WP_023614963.1 or WP_023627718.1

9. Dihydoorotic acid dehydrogenase  irreversible, EC 1.3.99.11
   (S)-Dihydroorotate + O2 -> Hydrogen peroxide + Orotate  (cytosol)
   Genes: WP_023614959.1 and WP_023614960.1

10. Orotate phosphoribosyltransferase, EC 2.4.2.10
   Orotidine 5'-phosphate + Diphosphate <-> Orotate + 5-Phospho-alpha-D-ribose 1-diphosphate  (cytosol)
   Genes: WP_023614957.1

11. Glutamine phosphoribosyldiphosphate amidotransferase, EC 2.4.2.14
   L-Glutamine + H2O + 5-Phospho-alpha-D-ribose 1-diphosphate -> L-Glutamate + Diphosphate + 5-Phospho-beta-D-ribosylamine  (cytosol)

12. Phosphoribosylglycinamide synthase, EC 6.3.4.13
   ATP + Glycine + 5-Phospho-beta-D-ribosylamine <-> ADP + N1-(5-Phospho-D-ribosyl)glycinamide + H+ + Phosphate  (cytosol)
   Genes: WP_023626240.1

13. Guanylate kinase  GMPdATP, EC 2.7.4.8
   DATP + GMP <-> DADP + GDP  (cytosol)
   Genes: WP_023614948.1

14. IMP dehydrogenase, EC 1.1.1.205
   H2O + IMP + NAD+ -> H+ + NADH + Xanthosine 5'-phosphate  (cytosol)
   Genes: WP_023613356.1 or WP_034330934.1

15. Orotidine-5'-phosphate decarboxylase, EC 4.1.1.23
   H+ + Orotidine 5'-phosphate -> CO2 + UMP  (cytosol)
   Genes: WP_023614958.1

16. Phosphoribosylaminoimidazolesuccinocarboxamide synthase, EC 6.3.2.6
   5-amino-1-(5-phospho-D-ribosyl)imidazole-4-carboxylate + L-Aspartate + ATP -> (S)-2-[5-Amino-1-(5-phospho-D-ribosyl)imidazole-4-carboxamido]succinate + ADP + H+ + Phosphate  (cytosol)
   Genes: WP_031308153.1